Organism: Lupinus albus
Source: MapMan bin assignment (PLAZA 5.0)

Genes assigned to this bin (1):
- Lalb_Chr12g0206321

MapMan bin: Protein translocation > nucleus > nucleocytoplasmic transport > nuclear pore complex (NPC) > central subcomplex > nucleoporin (NUP54)
Identifier: 23.5.1.1.6.4
Parent bin: Protein translocation > nucleus > nucleocytoplasmic transport > nuclear pore complex (NPC) > central subcomplex
